Oxidative phosphorylation in Salinihabitans flavidus

Class: Energy metabolism. Proteins placed by automatic annotation (unreviewed entries).

Member: cytochrome-c oxidase (EC 7.1.1.9). Genes: SAMN04490248_11193 (A0A1H8SBT7), SAMN04490248_12533 (A0A1H8V570), SAMN04490248_1458 (A0A1H8W611), SAMN04490248_1468 (A0A1H8W6K5)
  4 Fe(II)-[cytochrome c] + O2 + 8 H(+)(in) = 4 Fe(III)-[cytochrome c] + 2 H2O + 4 H(+)(out) [RHEA:11436]
Other members. Genes: SAMN04490248_12536 (A0A1H8V5S5), SAMN04490248_14611 (A0A1H8W6U6)
